Carbohydrate-active enzymes of one genome, by CAZy family (locus or protein name [GenBank protein]).
Glycoside Hydrolases (GH) in 53 proteins; GlycosylTransferases (GT) in 96 proteins; Carbohydrate Esterases (CE) in 6 proteins; Auxiliary Activitys (AA) in 1 proteins; Carbohydrate-Binding Modules (CBM) in 13 proteins

GH1
  OH764_28390 [XUW90850.1]
GH2
  OH764_06470 [XUW89692.1]
GH3
  OH764_28910 [XUW90945.1]
  OH764_12215 (NagZ) [XUW87576.1]
  OH764_20985 [XUW92293.1]
GH8
  OH764_28120 (BcsZ) [XUW90801.1]
GH13
  OH764_24270 [XUW92899.1]
  OH764_26240 (fragment) [XUW90475.1]
  OH764_24275 [XUW92900.1]
  OH764_26235 (fragment) [XUW90474.1]
  OH764_31115 (TreS) [XUW91356.1]
  OH764_31140 (TreY) [XUW91361.1]
GH15
  OH764_36405 [XUW93632.1]
  OH764_06235 (fragment) [XUW89653.1]
  OH764_04325 [XUW89302.1]
GH23
  OH764_16170 [XUW88287.1]
  OH764_21155 [XUW92326.1]
  OH764_13235 [XUW87757.1]
  OH764_16230 [XUW88299.1]
GH23+CBM50+CBM50
  OH764_12070 [XUW87553.1]
GH28
  OH764_22115 [XUW93030.1]
GH32
  OH764_26760 [XUW90550.1]
GH35
  OH764_23650 [XUW92784.1]
GH37
  OH764_24655 (TreA) [XUW92970.1]
  OH764_24800 (TreF) [XUW93057.1]
GH42
  OH764_20245 [XUW92157.1]
  OH764_23655 (fragment) [XUW92785.1]
GH68
  OH764_26750 [XUW90548.1]
GH73
  OH764_16460 (FlgJ) [XUW88344.1]
GH77
  OH764_31135 (MalQ) [XUW91360.1]
GH102
  OH764_15120 [XUW88097.1]
GH103
  OH764_12665 (MltB) [XUW87658.1]
GH108
  OH764_08035 [XUW89977.1]
GH176
  OH764_25540 [XUW90357.1]
GHnc
  OH764_32850 [XUW93410.1]
  OH764_24235 [XUW92893.1]
  OH764_34445 [XUW93229.1]
  OH764_17015 [XUW88452.1]
  OH764_02800 [XUW89022.1]
  OH764_35255 [XUW93864.1]
  OH764_02690 [XUW89002.1]
  OH764_35245 [XUW93751.1]
  OH764_23290 (fragment) [XUW92714.1]
  OH764_32280 [XUW91569.1]
  OH764_34455 [XUW93231.1]
GHnc+CE21
  OH764_10320 [XUW87229.1]
GHnc+GH13
  OH764_31110 [XUW91355.1]
GT2
  OH764_03215 [XUW89095.1]
  OH764_03190 [XUW89090.1]
  OH764_09035 [XUW86987.1]
  OH764_08150 [XUW89995.1]
  OH764_17670 [XUW91674.1]
  OH764_04400 [XUW89314.1]
  OH764_06875 [XUW89766.1]
  OH764_20515 [XUW92208.1]
  OH764_19335 [XUW91984.1]
  OH764_17665 [XUW91673.1]
  OH764_07590 [XUW90104.1]
  OH764_21500 [XUW92391.1]
  OH764_20545 [XUW92214.1]
  OH764_13000 [XUW90157.1]
  OH764_06195 [XUW89646.1]
  OH764_17345 [XUW93135.1]
  OH764_16320 [XUW88316.1]
  OH764_06050 [XUW89618.1]
  OH764_28110 (BcsA) [XUW90799.1]
  OH764_17675 [XUW91675.1]
  OH764_06530 [XUW89704.1]
  OH764_14500 [XUW87989.1]
  OH764_03120 [XUW89077.1]
  OH764_03065 [XUW89067.1]
  OH764_06455 [XUW89689.1]
  OH764_25610 [XUW90369.1]
  OH764_27610 [XUW90709.1]
GT2+GT2
  OH764_03080 [XUW89070.1]
  OH764_03085 [XUW89071.1]
GT4
  OH764_02735 [XUW89011.1]
  OH764_06505 [XUW89699.1]
  OH764_21490 [XUW92389.1]
  OH764_21510 [XUW92393.1]
  OH764_02805 [XUW89023.1]
  OH764_08660 [XUW86918.1]
  OH764_02755 [XUW89014.1]
  OH764_02780 [XUW90052.1]
  OH764_26005 [XUW90437.1]
  OH764_04410 [XUW90071.1]
  OH764_20535 [XUW92212.1]
  OH764_04425 [XUW89318.1]
  OH764_02730 [XUW89010.1]
  OH764_06430 [XUW89685.1]
  OH764_07610 [XUW89901.1]
  OH764_12115 [XUW87561.1]
  OH764_03210 [XUW89094.1]
  OH764_06510 [XUW89700.1]
  OH764_11315 [XUW87414.1]
  OH764_35720 [XUW93832.1]
  OH764_06425 [XUW89684.1]
  OH764_16630 [XUW88377.1]
  OH764_10820 [XUW87325.1]
  OH764_02670 [XUW88998.1]
  OH764_06520 [XUW89702.1]
  OH764_07530 [XUW89887.1]
  OH764_07605 [XUW89900.1]
  OH764_20505 [XUW92206.1]
  OH764_20685 [XUW92241.1]
  OH764_10295 (PelF) [XUW87225.1]
GT4+GT4
  OH764_07640 [XUW89907.1]
GT5
  OH764_10165 (GlgA) [XUW87200.1]
  OH764_24595 (GlgA) [XUW92958.1]
GT9
  OH764_04415 [XUW89316.1]
  OH764_03770 (WaaC) [XUW89195.1]
  OH764_03090 [XUW89072.1]
  OH764_14100 (WaaF) [XUW87919.1]
  OH764_30025 [XUW91151.1]
  OH764_03230 (WaaC) [XUW89097.1]
  OH764_20525 (WaaF) [XUW92210.1]
  OH764_20510 [XUW92207.1]
GT19
  OH764_05910 (LpxB) [XUW89591.1]
GT20
  OH764_04030 (OtsA) [XUW89246.1]
  OH764_07520 (OtsA) [XUW89886.1]
  OH764_12125 (OtsA) [XUW87563.1]
GT21
  OH764_07790 (HpnI) [XUW89934.1]
  OH764_08850 (HpnI) [XUW86954.1]
  OH764_08875 (HpnI) [XUW86958.1]
GT28
  OH764_14985 (MurG) [XUW88076.1]
GT30
  OH764_03240 (WaaA) [XUW89099.1]
GT32
  OH764_21545 [XUW92400.1]
GT35
  OH764_30660 [XUW91268.1]
  OH764_19285 [XUW91976.1]
GT41
  OH764_16695 [XUW88390.1]
GT51
  OH764_07745 [XUW89927.1]
  OH764_09260 [XUW87030.1]
  OH764_14715 (MtgA) [XUW88027.1]
  OH764_15670 [XUW88200.1]
GT83
  OH764_06890 [XUW89769.1]
GT104
  OH764_12195 (EarP) [XUW87572.1]
GT119
  OH764_14990 (FtsW) [XUW88077.1]
  OH764_00275 (RodA) [XUW88542.1]
GT121
  OH764_04420 [XUW89317.1]
GTnc
  OH764_02865 [XUW89034.1]
  OH764_02770 [XUW89017.1]
  OH764_07595 [XUW89898.1]
  OH764_02815 (fragment) [XUW89024.1]
CE4
  OH764_09470 (PuuE) [XUW87071.1]
  OH764_19220 [XUW91963.1]
  OH764_08335 [XUW90026.1]
CE9
  OH764_01505 (NagA) [XUW88779.1]
CE11
  OH764_14950 (LpxC) [XUW88069.1]
CBM13+AA5
  OH764_02850 [XUW89031.1]
CBM48+GH13
  OH764_31130 (TreZ) [XUW91359.1]
  OH764_24455 (GlgX) [XUW92935.1]
  OH764_31125 (GlgX) [XUW91358.1]
  OH764_31120 (GlgB) [XUW91357.1]
  OH764_30655 [XUW91267.1]
CBM50
  OH764_06775 (LysM) [XUW89749.1]
  OH764_22550 [XUW92576.1]
  OH764_22790 [XUW92622.1]
  OH764_07065 [XUW90100.1]
  OH764_11920 [XUW87525.1]
  OH764_19270 [XUW91973.1]

The entry described above is Burkholderia sp. M6-3.